Taurine and hypotaurine metabolism - Burkholderia ubonensis
KEGG pathway bub00430
Organism: Burkholderia ubonensis (Prokaryotes > Bacteria > Betaproteobacteria > Burkholderia)
Derived from the reference map by orthology, which does not show that the pathway is active here.
Class: Metabolism > Metabolism of other amino acids

## Phosphate acetyltransferase-acetate kinase pathway, acetyl-CoA => acetate (module M00579, complete in this genome)
1) Acetyl-CoA <=> Acetyl phosphate. Acetyl-CoA + Orthophosphate <=> CoA + Acetyl phosphate (R00230, EC 2.3.1.8). Catalysed by phosphate acetyltransferase: BW23_5649.
2) Acetyl phosphate <=> Acetate. ATP + Acetate <=> ADP + Acetyl phosphate (R00315, EC 2.7.2.1). Catalysed by acetate kinase: ackA (BW23_5648).

## Further reactions
- L-Glutamate => 2-Oxoglutarate. L-Glutamate + NAD+ + H2O <=> 2-Oxoglutarate + Ammonia + NADH + H+ (R00243, EC 1.4.1.2). Catalysed by glutamate dehydrogenase: BW23_5460.
- Taurine => 5-L-Glutamyl-taurine. (5-L-Glutamyl)-peptide + Taurine <=> Peptide + 5-L-Glutamyl-taurine (R01687, EC 2.3.2.2). Catalysed by gamma-glutamyltranspeptidase / glutathione hydrolase: ggt (BW23_2002), BW23_2218, ggt (BW23_5011).
- L-Alanine <=> Pyruvate. L-Alanine + NAD+ + H2O <=> Pyruvate + Ammonia + NADH + H+ (R00396, EC 1.4.1.1). Catalysed by alanine dehydrogenase: ald (BW23_5031).

## Compounds on the reference map, across all species
Pyruvate; Acetyl-CoA; L-Glutamate; 2-Oxoglutarate; Acetate; L-Alanine; Acetaldehyde; Sulfite; L-Cysteine; Acetyl phosphate; Taurine; L-Cysteate; Hypotaurine; Sulfoacetaldehyde; 3-Sulfino-L-alanine; Cysteamine; Taurocyamine; N-Phosphotaurocyamine; Taurocholate; 2-Hydroxyethanesulfonate; 5-L-Glutamyl-taurine; Aminoacetaldehyde; Sulfoacetate; Sulfoacetyl-CoA

## Modules complete in this genome
- Phosphate acetyltransferase-acetate kinase pathway, acetyl-CoA => acetate (M00579)

## Related pathways
- Cysteine and methionine metabolism; Cyanoamino acid metabolism; Glutathione metabolism; Pyruvate metabolism; Sulfur metabolism
